One subsystem of EMBL GEMs Actinomadura macra NBRC 14102, a genome-scale metabolic model of Actinomadura macra NBRC 14102: 9 reactions and 18 genes.
The model file names no subsystems; reactions are grouped by the subsystem or pathway that their identifiers have in BiGG, VMH, KEGG or MetaCyc, so a group may be only a fragment of its pathway.

reaction | equation | compartment | EC | gene rule | PMID
Oxoglutarate dehydrogenase (dihydrolipoamide S-succinyltransferase) | CoA + S Succinyldihydrolipoamide -> Succinyl-CoA + Dihydrolipoamide | cytosol | 2.3.1.61 | WP_067463343.1 or WP_067467763.1 or WP_084265098.1 | -
Succinyl-CoA synthetase (ADP-forming) | ATP + CoA + Succinate <-> ADP + Phosphate + Succinyl-CoA | cytosol | 6.2.1.5 | WP_067454359.1 and WP_067454362.1 | -
Fumarase | Fumarate + H2O <-> L-Malate | cytosol | 4.2.1.2 | WP_067455791.1 or WP_084265088.1 | -
Malate dehydrogenase | L-Malate + NAD+ <-> H+ + NADH + Oxaloacetate | cytosol | 1.1.1.37 | WP_067454334.1 or WP_084265834.1 | -
Citrate synthase | Acetyl-CoA + H2O + Oxaloacetate -> Citrate + CoA + H+ | cytosol | 2.3.3.3 | WP_067449700.1 or WP_067456741.1 or WP_067469586.1 or WP_084265211.1 | -
Aconitase | Citrate <-> Isocitrate | cytosol | 4.2.1.3 | WP_067458981.1 | -
Isocitrate dehydrogenase (NADP) | Isocitrate + NADP+ <-> 2-Oxoglutarate + CO2 + NADPH | cytosol | 1.1.1.42 | WP_067454337.1 | -
2 oxoglutarate decarboxylase | 2-Oxoglutarate + H+ -> CO2 + Succinic semialdehyde | cytosol | 4.1.1.71 | WP_067455157.1 or WP_067468393.1 | -
Succinate dehydrogenase | FADH2 + Fumarate -> FAD + Succinate | cytosol | 1.3.5.1 | WP_067461419.1 | -

Subsystem: Citric Acid Cycle